Cardiolipin biosynthesis

Organism: Eragrostis tef
Source: Plant Reactome R-ETE-1119260; GO: cardiolipin biosynthetic process (GO:0032049)

Inferred computationally, by protein orthology, from the curated rice pathway; names of forms and residue numbers follow that pathway's proteins.

Parent pathway: Fatty acid and lipid metabolism

Steps in order:

(1) CDP-DAG synthesis
CTP [cytosol] + PA [cytosol] -> CDP-DAG [endoplasmic reticulum membrane] + PPi [cytosol]
Catalysed by: Homologues of phosphatidate cytidylyltransferase [endoplasmic reticulum membrane], phosphatidate cytidylyltransferase activity (EC 2.7.7.41)
Where:
  PA = phosphatidate(2-)
  CDP-DAG = CDP-diacylglycerol(2-)
  Homologues of phosphatidate cytidylyltransferase = any of Et_3A_025032, Et_3B_029407
Follows, from another pathway: Synthesis of phosphatidic acid (in Phospholipid biosynthesis I)
Leads to: step 2
Leads on, in another pathway, to: Synthesis of phosphatidylserine (in Phospholipid biosynthesis I)

(2) CDP-diacylglycerol+glycerol-3-phosphate-->phosphatidylglycerol phosphate+CMP
CDP-DAG [mitochondrial inner membrane] + G3P [mitochondrial matrix] -> CMP [mitochondrial matrix] + Phosphatidylglycerol phosphate [mitochondrial inner membrane]
Catalysed by: Homologues of CDP-diacylglycerol-glycerol-3-phosphate 3-phosphatidyltransferase [mitochondrial inner membrane], CDP-diacylglycerol-glycerol-3-phosphate 3-phosphatidyltransferase activity (EC 2.7.8.5)
Where:
  G3P = sn-glycerol 3-phosphate(2-)
  CMP = cytidine 5'-monophosphate(2-)
  Homologues of CDP-diacylglycerol-glycerol-3-phosphate 3-phosphatidyltransferase = any of Et_3A_025179, Et_3B_029572
Leads to: step 3

(3) phosphatidylglycerol-phosphate+H2O-->phosphatidyl-glycerol+phosphate
H2O [mitochondrial matrix] + Phosphatidylglycerol phosphate [mitochondrial inner membrane] -> Pi [mitochondrial matrix] + L-1-phosphatidyl-glycerol [mitochondrial inner membrane]
Catalysed by: Homologues of Phosphatidylglycerophosphatase [mitochondrial matrix], phosphatidylglycerophosphatase activity (EC 3.1.3.27)
Where:
  L-1-phosphatidyl-glycerol = an L-1-phosphatidyl-glycerol
  Homologues of Phosphatidylglycerophosphatase = any of Phosphatidylglycerophosphatase (Et_3B_029582), Phosphatidylglycerophosphatase (Et_3A_025189)
Leads to: step 4

(4) phosphatidyl-glycerol+CDP-diacylglycerol-->Cardiolipin+CMP
L-1-phosphatidyl-glycerol [mitochondrial inner membrane] + CDP-DAG [mitochondrial inner membrane] -> cardiolipin [mitochondrial inner membrane] + CMP [mitochondrial matrix]
Catalysed by: Homologues of cardiolipin synthase [mitochondrial inner membrane], cardiolipin synthase activity (EC 2.7.8)
Where:
  Homologues of cardiolipin synthase = any of Et_4A_035008, Et_4B_039161

Members (8): Et_3A_025032, Et_3A_025179, Et_3A_025189, Et_3B_029407, Et_3B_029572, Et_3B_029582, Et_4A_035008, Et_4B_039161